DNA damage response > nucleotide excision repair (NER) > transcription-coupled nucleotide excision repair (TC-NER)
Oryza sativa Japonica Group, MapMan bin assignment (MapMan store resource 541)

Identifier: 14.6.2
Parent bin: DNA damage response > nucleotide excision repair (NER)
Child terms with annotated genes: DNA damage response > nucleotide excision repair (NER) > transcription-coupled nucleotide excision repair (TC-NER) > DNA repair protein (CSA) (1); DNA damage response > nucleotide excision repair (NER) > transcription-coupled nucleotide excision repair (TC-NER) > DNA repair protein (CSB/ERCC6) (1); DNA damage response > nucleotide excision repair (NER) > transcription-coupled nucleotide excision repair (TC-NER) > deubiquitinase (UBP12-13) (4); DNA damage response > nucleotide excision repair (NER) > transcription-coupled nucleotide excision repair (TC-NER) > DNA repair factor (UVSSA) (1)

DNA damage response > nucleotide excision repair (NER) > transcription-coupled nucleotide excision repair (TC-NER) > DNA repair protein (CSA) (1):
- LOC4329118 (WD repeat-containing protein ATCSA-1)

DNA damage response > nucleotide excision repair (NER) > transcription-coupled nucleotide excision repair (TC-NER) > DNA repair protein (CSB/ERCC6) (1):
CSB

DNA damage response > nucleotide excision repair (NER) > transcription-coupled nucleotide excision repair (TC-NER) > deubiquitinase (UBP12-13) (4):
- LOC4324616 (ubiquitin C-terminal hydrolase 13)
- LOC4352242 (ubiquitin C-terminal hydrolase 12)
- LOC9270404 (ubiquitin C-terminal hydrolase 12)
- LOC4342469 (ubiquitin C-terminal hydrolase 12)

DNA damage response > nucleotide excision repair (NER) > transcription-coupled nucleotide excision repair (TC-NER) > DNA repair factor (UVSSA) (1):
- LOC4329068 (UV-stimulated scaffold protein A homolog)
